DNA modification pathway
Mus musculus, Rat Genome Database Pathway Ontology annotations

DNA modification is a component of the chromatin modification pathway. At least four DNA modification types are known. The modifications are recognized by specific readers and removed by eraser enzymes.

Identifier: PW:0001340
Parent terms: is a chromatin modification pathway; part of S-adenosylmethionine homeostasis pathway
Child terms with annotated genes: altered DNA modification pathway (1)
Evidence codes: ISO sequence orthology

Genes annotated directly (28):
- Mbd4 (methyl-CpG binding domain protein 4): ISO PMID:23324617
- Uhrf1 (ubiquitin-like, containing PHD and RING finger domains, 1): ISO PMID:23324617
- Kdm2b (lysine (K)-specific demethylase 2B): ISO PMID:23697932
- Zbtb33 (zinc finger and BTB domain containing 33): ISO PMID:23324617
- Ogt (O-linked N-acetylglucosamine (GlcNAc) transferase (UDP-N-acetylglucosamine:polypeptide-N-acetylglucosaminyl transferase)): ISO PMID:24825349
- Sin3a (SIN3 transcription regulator family member A): ISO PMID:24825349
- Zfp57 (zinc finger protein 57): ISO PMID:23324617
- Pparg (peroxisome proliferator activated receptor gamma): ISO PMID:24825349
- Mbd1 (methyl-CpG binding domain protein 1): ISO PMID:23324617
- Tet2 (tet methylcytosine dioxygenase 2): ISO PMID:22770212; ISO PMID:24825349
- Mbd2 (methyl-CpG binding domain protein 2): ISO PMID:23324617
- Zbtb4 (zinc finger and BTB domain containing 4): ISO PMID:23324617
- Cxxc1 (CXXC finger protein 1): ISO PMID:23697932
- Nanog (Nanog homeobox): ISO PMID:24825349
- Dnmt3b (DNA methyltransferase 3B): ISO PMID:22770212; ISO PMID:24825349
- Dnmt1 (DNA methyltransferase 1): ISO PMID:22770212; ISO PMID:24825349
- Uhrf2 (ubiquitin-like, containing PHD and RING finger domains 2): ISO PMID:23324617
- Dnmt3a (DNA methyltransferase 3A): ISO PMID:22770212; ISO PMID:24825349
- Zbtb38 (zinc finger and BTB domain containing 38): ISO PMID:23324617
- Tet3 (tet methylcytosine dioxygenase 3): ISO PMID:22770212; ISO PMID:23697932; ISO PMID:24825349
- Kmt2c (lysine (K)-specific methyltransferase 2C): ISO PMID:23697932
- Kmt2a (lysine (K)-specific methyltransferase 2A): ISO PMID:23697932
- Tet1 (tet methylcytosine dioxygenase 1): ISO PMID:22770212; ISO PMID:24825349
- Ebf1 (early B cell factor 1): ISO PMID:24825349
- Spi1 (Spi-1 proto-oncogene): ISO PMID:24825349
- Mecp2 (methyl CpG binding protein 2): ISO PMID:23324617
- Prdm14 (PR domain containing 14): ISO PMID:24825349
- Kdm2a (lysine (K)-specific demethylase 2A): ISO PMID:23697932
